Glycerol fermentation in Rhizopus delemar RA 99-880

Class: Polyol metabolism. Proteins placed by automatic annotation (unreviewed entries).

Sub-pathway: glycerone phosphate from glycerol (oxidative route)
Step 2 of 2: glycerone kinase (EC 2.7.1.29); triokinase (EC 2.7.1.28). Genes: RO3G_04434 (I1BU49)
  dihydroxyacetone + ATP = dihydroxyacetone phosphate + ADP + H(+) [RHEA:15773]
  D-glyceraldehyde + ATP = D-glyceraldehyde 3-phosphate + ADP + H(+) [RHEA:13941]
